Pathway: Bacterial secretion system - Ichthyobacterium seriolicida
KEGG pathway ise03070
Organism: Ichthyobacterium seriolicida (Prokaryotes > Bacteria > Bacteroidota > Ichthyobacterium)
Projected from a reference pathway through KEGG orthologs, so not all of it need apply to this organism.
Only part of this genome's gene assignments is listed here.
Class: Environmental Information Processing > Membrane transport

Genes:
  JBKA6_0389: protein-export membrane protein SecD [K12257]
